# Terpenoid backbone biosynthesis - Sphingopyxis granuli
KEGG pathway sgi00900
Organism: Sphingopyxis granuli (Prokaryotes > Bacteria > Alphaproteobacteria > Sphingopyxis)
The steps and any description are KEGG's general ones. This genome's genes are matched to them by orthology.
Class: Metabolism > Metabolism of terpenoids and polyketides

C5 isoprenoid biosynthesis, non-mevalonate pathway (module M00096, partly present):
1. D-Glyceraldehyde 3-phosphate + Pyruvate <=> 1-Deoxy-D-xylulose 5-phosphate. Pyruvate + D-Glyceraldehyde 3-phosphate <=> 1-Deoxy-D-xylulose 5-phosphate + CO2 (R05636, EC 2.2.1.7). Catalysed by 1-deoxy-D-xylulose-5-phosphate synthase: dxs (SGRAN_3913).
2. 1-Deoxy-D-xylulose 5-phosphate => 2-C-Methyl-D-erythritol 4-phosphate. 2-C-Methyl-D-erythritol 4-phosphate + NADP+ <=> 1-Deoxy-D-xylulose 5-phosphate + NADPH + H+ (R05688, EC 1.1.1.267). Catalysed by 1-deoxy-D-xylulose-5-phosphate reductoisomerase: dxr (SGRAN_2758).
3. 2-C-Methyl-D-erythritol 4-phosphate => 4-(Cytidine 5'-diphospho)-2-C-methyl-D-erythritol. 2-C-Methyl-D-erythritol 4-phosphate + CTP <=> 4-(Cytidine 5'-diphospho)-2-C-methyl-D-erythritol + Diphosphate (R05633, EC 2.7.7.60). Catalysed by 2-C-methyl-D-erythritol 4-phosphate cytidylyltransferase / 2-C-methyl-D-erythritol 2,4-cyclodiphosphate synthase: ispDF (SGRAN_2204).
4. 4-(Cytidine 5'-diphospho)-2-C-methyl-D-erythritol => 2-Phospho-4-(cytidine 5'-diphospho)-2-C-methyl-D-erythritol. 4-(Cytidine 5'-diphospho)-2-C-methyl-D-erythritol + ATP <=> 2-Phospho-4-(cytidine 5'-diphospho)-2-C-methyl-D-erythritol + ADP (R05634, EC 2.7.1.148). Catalysed by 4-diphosphocytidyl-2-C-methyl-D-erythritol kinase: ispE (SGRAN_1966).
5. 2-Phospho-4-(cytidine 5'-diphospho)-2-C-methyl-D-erythritol => 2-C-Methyl-D-erythritol 2,4-cyclodiphosphate. 2-Phospho-4-(cytidine 5'-diphospho)-2-C-methyl-D-erythritol <=> 2-C-Methyl-D-erythritol 2,4-cyclodiphosphate + CMP (R05637, EC 4.6.1.12). Catalysed by 2-C-methyl-D-erythritol 4-phosphate cytidylyltransferase / 2-C-methyl-D-erythritol 2,4-cyclodiphosphate synthase: ispDF.
6. 2-C-Methyl-D-erythritol 2,4-cyclodiphosphate => 1-Hydroxy-2-methyl-2-butenyl 4-diphosphate. 2-C-Methyl-D-erythritol 2,4-cyclodiphosphate + 2 Reduced ferredoxin <=> 1-Hydroxy-2-methyl-2-butenyl 4-diphosphate + H2O + 2 Oxidized ferredoxin (R08689, EC 1.17.7.1). Catalysed by (E)-4-hydroxy-3-methylbut-2-enyl-diphosphate synthase: ispG (SGRAN_1144). Alternatively: 1-Hydroxy-2-methyl-2-butenyl 4-diphosphate + H2O + Oxidized flavodoxin <=> 2-C-Methyl-D-erythritol 2,4-cyclodiphosphate + Reduced flavodoxin (R10859, EC 1.17.7.3). Catalysed by (E)-4-hydroxy-3-methylbut-2-enyl-diphosphate synthase: ispG.
7. 1-Hydroxy-2-methyl-2-butenyl 4-diphosphate => Isopentenyl diphosphate. 1-Hydroxy-2-methyl-2-butenyl 4-diphosphate + 2 Reduced ferredoxin + 2 H+ <=> Isopentenyl diphosphate + 2 Oxidized ferredoxin + H2O (R05884, EC 1.17.7.4). Catalysed by 4-hydroxy-3-methylbut-2-en-1-yl diphosphate reductase: ispH (SGRAN_1912).
8. Isopentenyl diphosphate <=> Dimethylallyl diphosphate. Reaction R01123. No gene is listed for this step.

C10-C20 isoprenoid biosynthesis, bacteria (module M00364, partly present):
1. Dimethylallyl diphosphate + Isopentenyl diphosphate => Geranyl diphosphate. Dimethylallyl diphosphate + Isopentenyl diphosphate <=> Diphosphate + Geranyl diphosphate (R01658, EC 2.5.1.1). Catalysed by farnesyl diphosphate synthase: ispA (SGRAN_0972).
2. Geranyl diphosphate + Isopentenyl diphosphate => trans,trans-Farnesyl diphosphate. Geranyl diphosphate + Isopentenyl diphosphate <=> Diphosphate + trans,trans-Farnesyl diphosphate (R02003, EC 2.5.1.10). Catalysed by farnesyl diphosphate synthase: ispA.
3. trans,trans-Farnesyl diphosphate + Isopentenyl diphosphate => Geranylgeranyl diphosphate. Reaction R02061. No gene is listed for this step.

Further reactions:
  Acetyl-CoA <=> Acetoacetyl-CoA. 2 Acetyl-CoA <=> CoA + Acetoacetyl-CoA (R00238, EC 2.3.1.9). Catalysed by acetyl-CoA C-acetyltransferase: fadA2 (SGRAN_0605), fadA3 (SGRAN_1075), fadA4 (SGRAN_2028), phbA (SGRAN_2463), phbA2 (SGRAN_3009), SGRAN_3645.
  1-Hydroxy-2-methyl-2-butenyl 4-diphosphate => Dimethylallyl diphosphate. Dimethylallyl diphosphate + 2 Oxidized ferredoxin + H2O <=> 1-Hydroxy-2-methyl-2-butenyl 4-diphosphate + 2 Reduced ferredoxin + 2 H+ (R08210, EC 1.17.7.4). Catalysed by 4-hydroxy-3-methylbut-2-en-1-yl diphosphate reductase: ispH.
  trans,trans-Farnesyl diphosphate => di-trans,poly-cis-Undecaprenyl diphosphate. trans,trans-Farnesyl diphosphate + 8 Isopentenyl diphosphate <=> di-trans,poly-cis-Undecaprenyl diphosphate + 8 Diphosphate (R06447, EC 2.5.1.31). Catalysed by undecaprenyl diphosphate synthase: uppS (SGRAN_2760).
  trans,trans-Farnesyl diphosphate => all-trans-Octaprenyl diphosphate. trans,trans-Farnesyl diphosphate + 5 Isopentenyl diphosphate <=> all-trans-Octaprenyl diphosphate + 5 Diphosphate (R09248, EC 2.5.1.90). Catalysed by octaprenyl-diphosphate synthase: ispB (SGRAN_2420).
